N(7)-methylguanine-tRNA biosynthesis in Duganella aquatilis

Class: tRNA modification. Proteins placed by automatic annotation (unreviewed entries).

Member: tRNA (guanine(46)-N(7))-methyltransferase (EC 2.1.1.33). Genes: trmB (GJ698_18430, A0A844CZX4)
  guanosine(46) in tRNA + S-adenosyl-L-methionine = N(7)-methylguanosine(46) in tRNA + S-adenosyl-L-homocysteine [RHEA:42708]
